Pathway: Ribosome - Pedobacter endophyticus
KEGG pathway pex03010
Organism: Pedobacter endophyticus (Prokaryotes > Bacteria > Bacteroidota > Pedobacter)
The steps and any description are KEGG's general ones. This genome's genes are matched to them by orthology.
Class: Genetic Information Processing > Translation

Genes
rpsA (IZT61_20170): 30S ribosomal protein S1 [K02945]
rpsB (IZT61_15150): 30S ribosomal protein S2 [K02967]
rpsC (IZT61_09245): 30S ribosomal protein S3 [K02982]
rpsD (IZT61_09145): 30S ribosomal protein S4 [K02986]
rpsE (IZT61_09190): 30S ribosomal protein S5 [K02988]
IZT61_18970: 30S ribosomal protein S6 [K02990]
rpsG (IZT61_09360): 30S ribosomal protein S7 [K02992]
rpsH (IZT61_09205): 30S ribosomal protein S8 [K02994]
rpsI (IZT61_15155): 30S ribosomal protein S9 [K02996]
rpsJ (IZT61_09350): 30S ribosomal protein S10 [K02946]
rpsK (IZT61_09150): 30S ribosomal protein S11 [K02948]
IZT61_09365: 30S ribosomal protein S12 [K02950]
rpsM (IZT61_09155): 30S ribosomal protein S13 [K02952]
rpsN (IZT61_09210): 30S ribosomal protein S14 [K02954]
rpsO (IZT61_00855): 30S ribosomal protein S15 [K02956]
IZT61_13420: 30S ribosomal protein S16 [K02959]
rpsQ (IZT61_09230): 30S ribosomal protein S17 [K02961]
IZT61_18975: 30S ribosomal protein S18 [K02963]
rpsS (IZT61_09255): 30S ribosomal protein S19 [K02965]
IZT61_19170: 30S ribosomal protein S20 [K02968]
IZT61_19300: 30S ribosomal protein S21 [K02970]
IZT61_19405: 50S ribosomal protein L1 [K02863]
rplB (IZT61_09260): 50S ribosomal protein L2 [K02886]
rplC (IZT61_09275): 50S ribosomal protein L3 [K02906]
rplD (IZT61_09270): 50S ribosomal protein L4 [K02926]
rplE (IZT61_09215): 50S ribosomal protein L5 [K02931]
rplF (IZT61_09200): 50S ribosomal protein L6 [K02933]
rplL (IZT61_19415): 50S ribosomal protein L7/L12 [K02935]
IZT61_18980: 50S ribosomal protein L9 [K02939]
IZT61_19410: 50S ribosomal protein L10 [K02864]
rplK (IZT61_19400): 50S ribosomal protein L11 [K02867]
rplM (IZT61_15160): 50S ribosomal protein L13 [K02871]
rplN (IZT61_09225): 50S ribosomal protein L14 [K02874]
rplO (IZT61_09180): 50S ribosomal protein L15 [K02876]
rplP (IZT61_09240): 50S ribosomal protein L16 [K02878]
rplQ (IZT61_09135): 50S ribosomal protein L17 [K02879]
rplR (IZT61_09195): 50S ribosomal protein L18 [K02881]
rplS (IZT61_13445): 50S ribosomal protein L19 [K02884]
rplT (IZT61_00845): 50S ribosomal protein L20 [K02887]
rplU (IZT61_00515): 50S ribosomal protein L21 [K02888]
rplV (IZT61_09250): 50S ribosomal protein L22 [K02890]
rplW (IZT61_09265): 50S ribosomal protein L23 [K02892]
rplX (IZT61_09220): 50S ribosomal protein L24 [K02895]
IZT61_09820: 50S ribosomal protein L25/general stress protein Ctc [K02897]
rpmA (IZT61_00520): 50S ribosomal protein L27 [K02899]
IZT61_08940: 50S ribosomal protein L28 [K02902]
rpmC (IZT61_09235): 50S ribosomal protein L29 [K02904]
rpmD (IZT61_09185): 50S ribosomal protein L30 [K02907]
IZT61_00345: type B 50S ribosomal protein L31 [K02909]
rpmF (IZT61_11190): 50S ribosomal protein L32 [K02911]
rpmG (IZT61_08945): 50S ribosomal protein L33 [K02913]
rpmH (IZT61_00220): 50S ribosomal protein L34 [K02914]
rpmI (IZT61_00840): 50S ribosomal protein L35 [K02916]
rpmJ (IZT61_09160): 50S ribosomal protein L36 [K02919]
IZT61_19985: 16S ribosomal RNA [K01977]
IZT61_14890: 16S ribosomal RNA [K01977]
IZT61_14905: 23S ribosomal RNA [K01980]
rrf (IZT61_14910): 5S ribosomal RNA [K01985]
